One subsystem of EMBL GEMs Thiorhodospira sibirica ATCC 700588, a genome-scale metabolic model of Thiorhodospira sibirica ATCC 700588: 11 reactions and 12 genes.
The model file names no subsystems; reactions are grouped by the subsystem or pathway that their identifiers have in BiGG, VMH, KEGG or MetaCyc, so a group may be only a fragment of its pathway.

1. Oxoglutarate dehydrogenase (dihydrolipoamide S-succinyltransferase), EC 2.3.1.61
   Coenzyme A + S Succinyldihydrolipoamide → Succinyl-CoA + Dihydrolipoamide  (cytosol)
   Genes: WP_006788592.1

2. Succinyl-CoA synthetase (ADP-forming), EC 6.2.1.5
   ATP + Coenzyme A + Succinate ⇌ ADP + Phosphate + Succinyl-CoA  (cytosol)
   Genes: WP_006786948.1 and WP_006786949.1

3. Fumarase, EC 4.2.1.2
   Fumarate + H2O ⇌ L-Malate  (cytosol)
   Genes: WP_006788150.1

4. Malate dehydrogenase, EC 1.1.1.37
   L-Malate + Nicotinamide adenine dinucleotide ⇌ H+ + Nicotinamide adenine dinucleotide - reduced + Oxaloacetate  (cytosol)
   Genes: WP_006786396.1

5. Citrate synthase, EC 2.3.3.3
   Acetyl-CoA + H2O + Oxaloacetate → Citrate + Coenzyme A + H+  (cytosol)
   Genes: WP_006786109.1

6. Aconitase, EC 4.2.1.3
   Citrate ⇌ Isocitrate  (cytosol)
   Genes: WP_006786915.1

7. Aconitase (half-reaction B, Isocitrate hydro-lyase), EC 4.2.1.3
   Cis-Aconitate + H2O ⇌ Isocitrate  (cytosol)
   Genes: WP_006786915.1

8. Isocitrate dehydrogenase (NADP), EC 1.1.1.42
   Isocitrate + Nicotinamide adenine dinucleotide phosphate ⇌ 2-Oxoglutarate + CO2 + Nicotinamide adenine dinucleotide phosphate - reduced  (cytosol)
   Genes: WP_006788422.1

9. 2-Oxogluterate dehydrogenase, EC 2.3.1.61
   2-Oxoglutarate + Coenzyme A + Nicotinamide adenine dinucleotide → CO2 + Nicotinamide adenine dinucleotide - reduced + Succinyl-CoA  (cytosol)
   Genes: (WP_006787197.1 and WP_006787461.1 and WP_006788592.1) or (WP_006787197.1 and WP_006788069.1 and WP_006788592.1)

10. 2 oxoglutarate decarboxylase, EC 4.1.1.71
   2-Oxoglutarate + H+ → CO2 + Succinic semialdehyde  (cytosol)
   Genes: WP_040851561.1

11. Aconitase (half-reaction A, Citrate hydro-lyase), EC 4.2.1.3
   Citrate ⇌ Cis-Aconitate + H2O  (cytosol)
   Genes: WP_006786915.1

Genes: WP_006786915.1, WP_006788592.1, WP_006787197.1, WP_006787461.1, WP_006788069.1, WP_006786109.1, WP_006788150.1, WP_006788422.1, WP_006786396.1, WP_040851561.1, WP_006786948.1, WP_006786949.1

Subsystem: Citric Acid Cycle